Pathway: Fluorobenzoate degradation - Rahnella aceris Y9602
KEGG pathway rah00364
Organism: Rahnella aceris Y9602 (Prokaryotes > Bacteria > Enterobacteria > Rahnella)
The steps and any description are KEGG's general ones. This genome's genes are matched to them by orthology.
Class: Metabolism > Xenobiotics biodegradation and metabolism

[Reactions]
5-Fluoromuconolactone => 2-Maleylacetate. 5-Fluoromuconolactone + H2O <=> 2-Maleylacetate + Hydrofluoric acid (R08120, EC 3.1.1.45). Catalysed by carboxymethylenebutenolidase: Rahaq_4166.
4-Fluoromuconolactone => 2-Maleylacetate. 4-Fluoromuconolactone + H2O <=> 2-Maleylacetate + Hydrofluoric acid (R08121, EC 3.1.1.45). Catalysed by carboxymethylenebutenolidase: Rahaq_4166.
